ecModel_batch_improved (Yeast-Species-GEMs, ec_Komagataella_pastoris_GEM): Reactions with no subsystem (part 18 of 20)
Organism: Komagataella phaffii GS115
3663 reactions and 706 genes.

- 1-phosphatidyl-1D-myo-inositol 4,5-bisphosphate (1-18:1, 2-16:1) [cytoplasm] => 1-phosphatidyl-1D-myo-inositol 4,5-bisphosphate (1-18:1, 2-16:1) [nucleus]. 1-phosphatidyl-1D-myo-inositol 4,5-bisphosphate (1-18:1, 2-16:1) transport, nucleus-cytoplasm (reversible), no gene assigned.
- 1-phosphatidyl-1D-myo-inositol 4,5-bisphosphate (1-18:1, 2-16:1) [nucleus] => 1-phosphatidyl-1D-myo-inositol 4,5-bisphosphate (1-18:1, 2-16:1) [cytoplasm]. 1-phosphatidyl-1D-myo-inositol 4,5-bisphosphate (1-18:1, 2-16:1) transport, nucleus-cytoplasm, no gene assigned.
- 1-phosphatidyl-1D-myo-inositol 4,5-bisphosphate (1-16:0, 2-18:1) [cell envelope] => 1-phosphatidyl-1D-myo-inositol 4,5-bisphosphate (1-16:0, 2-18:1) [cytoplasm]. 1-phosphatidyl-1D-myo-inositol 4,5-bisphosphate (1-16:0, 2-18:1) transport, cell envelope-cytoplasm, no gene assigned.
- 1-phosphatidyl-1D-myo-inositol 4,5-bisphosphate (1-16:0, 2-18:1) [cytoplasm] => 1-phosphatidyl-1D-myo-inositol 4,5-bisphosphate (1-16:0, 2-18:1) [cell envelope]. 1-phosphatidyl-1D-myo-inositol 4,5-bisphosphate (1-16:0, 2-18:1) transport, cell envelope-cytoplasm (reversible), no gene assigned.
- 1-phosphatidyl-1D-myo-inositol 4,5-bisphosphate (1-16:0, 2-18:1) [cell envelope] => 1-phosphatidyl-1D-myo-inositol 4,5-bisphosphate (1-16:0, 2-18:1) [endoplasmic reticulum membrane]. 1-phosphatidyl-1D-myo-inositol 4,5-bisphosphate (1-16:0, 2-18:1) transport, cell envelope-ER membrane, no gene assigned.
- 1-phosphatidyl-1D-myo-inositol 4,5-bisphosphate (1-16:0, 2-18:1) [endoplasmic reticulum membrane] => 1-phosphatidyl-1D-myo-inositol 4,5-bisphosphate (1-16:0, 2-18:1) [cell envelope]. 1-phosphatidyl-1D-myo-inositol 4,5-bisphosphate (1-16:0, 2-18:1) transport, cell envelope-ER membrane (reversible), no gene assigned.
- 1-phosphatidyl-1D-myo-inositol 4,5-bisphosphate (1-16:0, 2-18:1) [cytoplasm] => 1-phosphatidyl-1D-myo-inositol 4,5-bisphosphate (1-16:0, 2-18:1) [nucleus]. 1-phosphatidyl-1D-myo-inositol 4,5-bisphosphate (1-16:0, 2-18:1) transport, nucleus-cytoplasm (reversible), no gene assigned.
- 1-phosphatidyl-1D-myo-inositol 4,5-bisphosphate (1-16:0, 2-18:1) [nucleus] => 1-phosphatidyl-1D-myo-inositol 4,5-bisphosphate (1-16:0, 2-18:1) [cytoplasm]. 1-phosphatidyl-1D-myo-inositol 4,5-bisphosphate (1-16:0, 2-18:1) transport, nucleus-cytoplasm, no gene assigned.
- 1-phosphatidyl-1D-myo-inositol 4,5-bisphosphate (1-16:1, 2-18:1) [cell envelope] => 1-phosphatidyl-1D-myo-inositol 4,5-bisphosphate (1-16:1, 2-18:1) [cytoplasm]. 1-phosphatidyl-1D-myo-inositol 4,5-bisphosphate (1-16:1, 2-18:1) transport, cell envelope-cytoplasm, no gene assigned.
- 1-phosphatidyl-1D-myo-inositol 4,5-bisphosphate (1-16:1, 2-18:1) [cytoplasm] => 1-phosphatidyl-1D-myo-inositol 4,5-bisphosphate (1-16:1, 2-18:1) [cell envelope]. 1-phosphatidyl-1D-myo-inositol 4,5-bisphosphate (1-16:1, 2-18:1) transport, cell envelope-cytoplasm (reversible), no gene assigned.
- 1-phosphatidyl-1D-myo-inositol 4,5-bisphosphate (1-16:1, 2-18:1) [cell envelope] => 1-phosphatidyl-1D-myo-inositol 4,5-bisphosphate (1-16:1, 2-18:1) [endoplasmic reticulum membrane]. 1-phosphatidyl-1D-myo-inositol 4,5-bisphosphate (1-16:1, 2-18:1) transport, cell envelope-ER membrane, no gene assigned.
- 1-phosphatidyl-1D-myo-inositol 4,5-bisphosphate (1-16:1, 2-18:1) [endoplasmic reticulum membrane] => 1-phosphatidyl-1D-myo-inositol 4,5-bisphosphate (1-16:1, 2-18:1) [cell envelope]. 1-phosphatidyl-1D-myo-inositol 4,5-bisphosphate (1-16:1, 2-18:1) transport, cell envelope-ER membrane (reversible), no gene assigned.
- 1-phosphatidyl-1D-myo-inositol 4,5-bisphosphate (1-16:1, 2-18:1) [cytoplasm] => 1-phosphatidyl-1D-myo-inositol 4,5-bisphosphate (1-16:1, 2-18:1) [nucleus]. 1-phosphatidyl-1D-myo-inositol 4,5-bisphosphate (1-16:1, 2-18:1) transport, nucleus-cytoplasm (reversible), no gene assigned.
- 1-phosphatidyl-1D-myo-inositol 4,5-bisphosphate (1-16:1, 2-18:1) [nucleus] => 1-phosphatidyl-1D-myo-inositol 4,5-bisphosphate (1-16:1, 2-18:1) [cytoplasm]. 1-phosphatidyl-1D-myo-inositol 4,5-bisphosphate (1-16:1, 2-18:1) transport, nucleus-cytoplasm, no gene assigned.
- 1-phosphatidyl-1D-myo-inositol 4,5-bisphosphate (1-18:0, 2-18:1) [cell envelope] => 1-phosphatidyl-1D-myo-inositol 4,5-bisphosphate (1-18:0, 2-18:1) [cytoplasm]. 1-phosphatidyl-1D-myo-inositol 4,5-bisphosphate (1-18:0, 2-18:1) transport, cell envelope-cytoplasm, no gene assigned.
- 1-phosphatidyl-1D-myo-inositol 4,5-bisphosphate (1-18:0, 2-18:1) [cytoplasm] => 1-phosphatidyl-1D-myo-inositol 4,5-bisphosphate (1-18:0, 2-18:1) [cell envelope]. 1-phosphatidyl-1D-myo-inositol 4,5-bisphosphate (1-18:0, 2-18:1) transport, cell envelope-cytoplasm (reversible), no gene assigned.
- 1-phosphatidyl-1D-myo-inositol 4,5-bisphosphate (1-18:0, 2-18:1) [cell envelope] => 1-phosphatidyl-1D-myo-inositol 4,5-bisphosphate (1-18:0, 2-18:1) [endoplasmic reticulum membrane]. 1-phosphatidyl-1D-myo-inositol 4,5-bisphosphate (1-18:0, 2-18:1) transport, cell envelope-ER membrane, no gene assigned.
- 1-phosphatidyl-1D-myo-inositol 4,5-bisphosphate (1-18:0, 2-18:1) [endoplasmic reticulum membrane] => 1-phosphatidyl-1D-myo-inositol 4,5-bisphosphate (1-18:0, 2-18:1) [cell envelope]. 1-phosphatidyl-1D-myo-inositol 4,5-bisphosphate (1-18:0, 2-18:1) transport, cell envelope-ER membrane (reversible), no gene assigned.
- 1-phosphatidyl-1D-myo-inositol 4,5-bisphosphate (1-18:0, 2-18:1) [cytoplasm] => 1-phosphatidyl-1D-myo-inositol 4,5-bisphosphate (1-18:0, 2-18:1) [nucleus]. 1-phosphatidyl-1D-myo-inositol 4,5-bisphosphate (1-18:0, 2-18:1) transport, nucleus-cytoplasm (reversible), no gene assigned.
- 1-phosphatidyl-1D-myo-inositol 4,5-bisphosphate (1-18:0, 2-18:1) [nucleus] => 1-phosphatidyl-1D-myo-inositol 4,5-bisphosphate (1-18:0, 2-18:1) [cytoplasm]. 1-phosphatidyl-1D-myo-inositol 4,5-bisphosphate (1-18:0, 2-18:1) transport, nucleus-cytoplasm, no gene assigned.
- 1-phosphatidyl-1D-myo-inositol 4,5-bisphosphate (1-18:1, 2-18:1) [cell envelope] => 1-phosphatidyl-1D-myo-inositol 4,5-bisphosphate (1-18:1, 2-18:1) [cytoplasm]. 1-phosphatidyl-1D-myo-inositol 4,5-bisphosphate (1-18:1, 2-18:1) transport, cell envelope-cytoplasm, no gene assigned.
- 1-phosphatidyl-1D-myo-inositol 4,5-bisphosphate (1-18:1, 2-18:1) [cytoplasm] => 1-phosphatidyl-1D-myo-inositol 4,5-bisphosphate (1-18:1, 2-18:1) [cell envelope]. 1-phosphatidyl-1D-myo-inositol 4,5-bisphosphate (1-18:1, 2-18:1) transport, cell envelope-cytoplasm (reversible), no gene assigned.
- 1-phosphatidyl-1D-myo-inositol 4,5-bisphosphate (1-18:1, 2-18:1) [cell envelope] => 1-phosphatidyl-1D-myo-inositol 4,5-bisphosphate (1-18:1, 2-18:1) [endoplasmic reticulum membrane]. 1-phosphatidyl-1D-myo-inositol 4,5-bisphosphate (1-18:1, 2-18:1) transport, cell envelope-ER membrane, no gene assigned.
- 1-phosphatidyl-1D-myo-inositol 4,5-bisphosphate (1-18:1, 2-18:1) [endoplasmic reticulum membrane] => 1-phosphatidyl-1D-myo-inositol 4,5-bisphosphate (1-18:1, 2-18:1) [cell envelope]. 1-phosphatidyl-1D-myo-inositol 4,5-bisphosphate (1-18:1, 2-18:1) transport, cell envelope-ER membrane (reversible), no gene assigned.
- 1-phosphatidyl-1D-myo-inositol 4,5-bisphosphate (1-18:1, 2-18:1) [cytoplasm] => 1-phosphatidyl-1D-myo-inositol 4,5-bisphosphate (1-18:1, 2-18:1) [nucleus]. 1-phosphatidyl-1D-myo-inositol 4,5-bisphosphate (1-18:1, 2-18:1) transport, nucleus-cytoplasm (reversible), no gene assigned.
- 1-phosphatidyl-1D-myo-inositol 4,5-bisphosphate (1-18:1, 2-18:1) [nucleus] => 1-phosphatidyl-1D-myo-inositol 4,5-bisphosphate (1-18:1, 2-18:1) [cytoplasm]. 1-phosphatidyl-1D-myo-inositol 4,5-bisphosphate (1-18:1, 2-18:1) transport, nucleus-cytoplasm, no gene assigned.
- 1-phosphatidyl-1D-myo-inositol 4-phosphate (1-16:0, 2-16:1) [cell envelope] => 1-phosphatidyl-1D-myo-inositol 4-phosphate (1-16:0, 2-16:1) [cytoplasm]. 1-phosphatidyl-1D-myo-inositol 4-phosphate (1-16:0, 2-16:1) transport, cell envelope-cytoplasm, no gene assigned.
- 1-phosphatidyl-1D-myo-inositol 4-phosphate (1-16:0, 2-16:1) [cytoplasm] => 1-phosphatidyl-1D-myo-inositol 4-phosphate (1-16:0, 2-16:1) [cell envelope]. 1-phosphatidyl-1D-myo-inositol 4-phosphate (1-16:0, 2-16:1) transport, cell envelope-cytoplasm (reversible), no gene assigned.
- 1-phosphatidyl-1D-myo-inositol 4-phosphate (1-16:0, 2-16:1) [cell envelope] => 1-phosphatidyl-1D-myo-inositol 4-phosphate (1-16:0, 2-16:1) [endoplasmic reticulum membrane]. 1-phosphatidyl-1D-myo-inositol 4-phosphate (1-16:0, 2-16:1) transport, cell envelope-ER membrane, no gene assigned.
- 1-phosphatidyl-1D-myo-inositol 4-phosphate (1-16:0, 2-16:1) [endoplasmic reticulum membrane] => 1-phosphatidyl-1D-myo-inositol 4-phosphate (1-16:0, 2-16:1) [cell envelope]. 1-phosphatidyl-1D-myo-inositol 4-phosphate (1-16:0, 2-16:1) transport, cell envelope-ER membrane (reversible), no gene assigned.
- 1-phosphatidyl-1D-myo-inositol 4-phosphate (1-16:1, 2-16:1) [cell envelope] => 1-phosphatidyl-1D-myo-inositol 4-phosphate (1-16:1, 2-16:1) [cytoplasm]. 1-phosphatidyl-1D-myo-inositol 4-phosphate (1-16:1, 2-16:1) transport, cell envelope-cytoplasm, no gene assigned.
- 1-phosphatidyl-1D-myo-inositol 4-phosphate (1-16:1, 2-16:1) [cytoplasm] => 1-phosphatidyl-1D-myo-inositol 4-phosphate (1-16:1, 2-16:1) [cell envelope]. 1-phosphatidyl-1D-myo-inositol 4-phosphate (1-16:1, 2-16:1) transport, cell envelope-cytoplasm (reversible), no gene assigned.
- 1-phosphatidyl-1D-myo-inositol 4-phosphate (1-16:1, 2-16:1) [cell envelope] => 1-phosphatidyl-1D-myo-inositol 4-phosphate (1-16:1, 2-16:1) [endoplasmic reticulum membrane]. 1-phosphatidyl-1D-myo-inositol 4-phosphate (1-16:1, 2-16:1) transport, cell envelope-ER membrane, no gene assigned.
- 1-phosphatidyl-1D-myo-inositol 4-phosphate (1-16:1, 2-16:1) [endoplasmic reticulum membrane] => 1-phosphatidyl-1D-myo-inositol 4-phosphate (1-16:1, 2-16:1) [cell envelope]. 1-phosphatidyl-1D-myo-inositol 4-phosphate (1-16:1, 2-16:1) transport, cell envelope-ER membrane (reversible), no gene assigned.
- 1-phosphatidyl-1D-myo-inositol 4-phosphate (1-18:0, 2-16:1) [cell envelope] => 1-phosphatidyl-1D-myo-inositol 4-phosphate (1-18:0, 2-16:1) [cytoplasm]. 1-phosphatidyl-1D-myo-inositol 4-phosphate (1-18:0, 2-16:1) transport, cell envelope-cytoplasm, no gene assigned.
- 1-phosphatidyl-1D-myo-inositol 4-phosphate (1-18:0, 2-16:1) [cytoplasm] => 1-phosphatidyl-1D-myo-inositol 4-phosphate (1-18:0, 2-16:1) [cell envelope]. 1-phosphatidyl-1D-myo-inositol 4-phosphate (1-18:0, 2-16:1) transport, cell envelope-cytoplasm (reversible), no gene assigned.
- 1-phosphatidyl-1D-myo-inositol 4-phosphate (1-18:0, 2-16:1) [cell envelope] => 1-phosphatidyl-1D-myo-inositol 4-phosphate (1-18:0, 2-16:1) [endoplasmic reticulum membrane]. 1-phosphatidyl-1D-myo-inositol 4-phosphate (1-18:0, 2-16:1) transport, cell envelope-ER membrane, no gene assigned.
- 1-phosphatidyl-1D-myo-inositol 4-phosphate (1-18:0, 2-16:1) [endoplasmic reticulum membrane] => 1-phosphatidyl-1D-myo-inositol 4-phosphate (1-18:0, 2-16:1) [cell envelope]. 1-phosphatidyl-1D-myo-inositol 4-phosphate (1-18:0, 2-16:1) transport, cell envelope-ER membrane (reversible), no gene assigned.
- 1-phosphatidyl-1D-myo-inositol 4-phosphate (1-18:1, 2-16:1) [cell envelope] => 1-phosphatidyl-1D-myo-inositol 4-phosphate (1-18:1, 2-16:1) [cytoplasm]. 1-phosphatidyl-1D-myo-inositol 4-phosphate (1-18:1, 2-16:1) transport, cell envelope-cytoplasm, no gene assigned.
- 1-phosphatidyl-1D-myo-inositol 4-phosphate (1-18:1, 2-16:1) [cytoplasm] => 1-phosphatidyl-1D-myo-inositol 4-phosphate (1-18:1, 2-16:1) [cell envelope]. 1-phosphatidyl-1D-myo-inositol 4-phosphate (1-18:1, 2-16:1) transport, cell envelope-cytoplasm (reversible), no gene assigned.
- 1-phosphatidyl-1D-myo-inositol 4-phosphate (1-18:1, 2-16:1) [cell envelope] => 1-phosphatidyl-1D-myo-inositol 4-phosphate (1-18:1, 2-16:1) [endoplasmic reticulum membrane]. 1-phosphatidyl-1D-myo-inositol 4-phosphate (1-18:1, 2-16:1) transport, cell envelope-ER membrane, no gene assigned.
- 1-phosphatidyl-1D-myo-inositol 4-phosphate (1-18:1, 2-16:1) [endoplasmic reticulum membrane] => 1-phosphatidyl-1D-myo-inositol 4-phosphate (1-18:1, 2-16:1) [cell envelope]. 1-phosphatidyl-1D-myo-inositol 4-phosphate (1-18:1, 2-16:1) transport, cell envelope-ER membrane (reversible), no gene assigned.
- 1-phosphatidyl-1D-myo-inositol 4-phosphate (1-16:0, 2-18:1) [cell envelope] => 1-phosphatidyl-1D-myo-inositol 4-phosphate (1-16:0, 2-18:1) [cytoplasm]. 1-phosphatidyl-1D-myo-inositol 4-phosphate (1-16:0, 2-18:1) transport, cell envelope-cytoplasm, no gene assigned.
- 1-phosphatidyl-1D-myo-inositol 4-phosphate (1-16:0, 2-18:1) [cytoplasm] => 1-phosphatidyl-1D-myo-inositol 4-phosphate (1-16:0, 2-18:1) [cell envelope]. 1-phosphatidyl-1D-myo-inositol 4-phosphate (1-16:0, 2-18:1) transport, cell envelope-cytoplasm (reversible), no gene assigned.
- 1-phosphatidyl-1D-myo-inositol 4-phosphate (1-16:0, 2-18:1) [cell envelope] => 1-phosphatidyl-1D-myo-inositol 4-phosphate (1-16:0, 2-18:1) [endoplasmic reticulum membrane]. 1-phosphatidyl-1D-myo-inositol 4-phosphate (1-16:0, 2-18:1) transport, cell envelope-ER membrane, no gene assigned.
- 1-phosphatidyl-1D-myo-inositol 4-phosphate (1-16:0, 2-18:1) [endoplasmic reticulum membrane] => 1-phosphatidyl-1D-myo-inositol 4-phosphate (1-16:0, 2-18:1) [cell envelope]. 1-phosphatidyl-1D-myo-inositol 4-phosphate (1-16:0, 2-18:1) transport, cell envelope-ER membrane (reversible), no gene assigned.
- 1-phosphatidyl-1D-myo-inositol 4-phosphate (1-16:1, 2-18:1) [cell envelope] => 1-phosphatidyl-1D-myo-inositol 4-phosphate (1-16:1, 2-18:1) [cytoplasm]. 1-phosphatidyl-1D-myo-inositol 4-phosphate (1-16:1, 2-18:1) transport, cell envelope-cytoplasm, no gene assigned.
- 1-phosphatidyl-1D-myo-inositol 4-phosphate (1-16:1, 2-18:1) [cytoplasm] => 1-phosphatidyl-1D-myo-inositol 4-phosphate (1-16:1, 2-18:1) [cell envelope]. 1-phosphatidyl-1D-myo-inositol 4-phosphate (1-16:1, 2-18:1) transport, cell envelope-cytoplasm (reversible), no gene assigned.
- 1-phosphatidyl-1D-myo-inositol 4-phosphate (1-16:1, 2-18:1) [cell envelope] => 1-phosphatidyl-1D-myo-inositol 4-phosphate (1-16:1, 2-18:1) [endoplasmic reticulum membrane]. 1-phosphatidyl-1D-myo-inositol 4-phosphate (1-16:1, 2-18:1) transport, cell envelope-ER membrane, no gene assigned.
- 1-phosphatidyl-1D-myo-inositol 4-phosphate (1-16:1, 2-18:1) [endoplasmic reticulum membrane] => 1-phosphatidyl-1D-myo-inositol 4-phosphate (1-16:1, 2-18:1) [cell envelope]. 1-phosphatidyl-1D-myo-inositol 4-phosphate (1-16:1, 2-18:1) transport, cell envelope-ER membrane (reversible), no gene assigned.
- 1-phosphatidyl-1D-myo-inositol 4-phosphate (1-18:0, 2-18:1) [cell envelope] => 1-phosphatidyl-1D-myo-inositol 4-phosphate (1-18:0, 2-18:1) [cytoplasm]. 1-phosphatidyl-1D-myo-inositol 4-phosphate (1-18:0, 2-18:1) transport, cell envelope-cytoplasm, no gene assigned.
- 1-phosphatidyl-1D-myo-inositol 4-phosphate (1-18:0, 2-18:1) [cytoplasm] => 1-phosphatidyl-1D-myo-inositol 4-phosphate (1-18:0, 2-18:1) [cell envelope]. 1-phosphatidyl-1D-myo-inositol 4-phosphate (1-18:0, 2-18:1) transport, cell envelope-cytoplasm (reversible), no gene assigned.
- 1-phosphatidyl-1D-myo-inositol 4-phosphate (1-18:0, 2-18:1) [cell envelope] => 1-phosphatidyl-1D-myo-inositol 4-phosphate (1-18:0, 2-18:1) [endoplasmic reticulum membrane]. 1-phosphatidyl-1D-myo-inositol 4-phosphate (1-18:0, 2-18:1) transport, cell envelope-ER membrane, no gene assigned.
- 1-phosphatidyl-1D-myo-inositol 4-phosphate (1-18:0, 2-18:1) [endoplasmic reticulum membrane] => 1-phosphatidyl-1D-myo-inositol 4-phosphate (1-18:0, 2-18:1) [cell envelope]. 1-phosphatidyl-1D-myo-inositol 4-phosphate (1-18:0, 2-18:1) transport, cell envelope-ER membrane (reversible), no gene assigned.
- 1-phosphatidyl-1D-myo-inositol 4-phosphate (1-18:1, 2-18:1) [cell envelope] => 1-phosphatidyl-1D-myo-inositol 4-phosphate (1-18:1, 2-18:1) [cytoplasm]. 1-phosphatidyl-1D-myo-inositol 4-phosphate (1-18:1, 2-18:1) transport, cell envelope-cytoplasm, no gene assigned.
- 1-phosphatidyl-1D-myo-inositol 4-phosphate (1-18:1, 2-18:1) [cytoplasm] => 1-phosphatidyl-1D-myo-inositol 4-phosphate (1-18:1, 2-18:1) [cell envelope]. 1-phosphatidyl-1D-myo-inositol 4-phosphate (1-18:1, 2-18:1) transport, cell envelope-cytoplasm (reversible), no gene assigned.
- 1-phosphatidyl-1D-myo-inositol 4-phosphate (1-18:1, 2-18:1) [cell envelope] => 1-phosphatidyl-1D-myo-inositol 4-phosphate (1-18:1, 2-18:1) [endoplasmic reticulum membrane]. 1-phosphatidyl-1D-myo-inositol 4-phosphate (1-18:1, 2-18:1) transport, cell envelope-ER membrane, no gene assigned.
- 1-phosphatidyl-1D-myo-inositol 4-phosphate (1-18:1, 2-18:1) [endoplasmic reticulum membrane] => 1-phosphatidyl-1D-myo-inositol 4-phosphate (1-18:1, 2-18:1) [cell envelope]. 1-phosphatidyl-1D-myo-inositol 4-phosphate (1-18:1, 2-18:1) transport, cell envelope-ER membrane (reversible), no gene assigned.
- 1-phosphatidyl-1D-myo-inositol 3,5-bisphosphate (1-16:0, 2-16:1) [vacuolar membrane] => 1-phosphatidyl-1D-myo-inositol 3,5-bisphosphate (1-16:0, 2-16:1) [cytoplasm]. 1-phosphatidyl-1D-myo-inositol 3,5-bisphosphate (1-16:0, 2-16:1) transport, vacuolar membrane-cytoplasm, no gene assigned.
- 1-phosphatidyl-1D-myo-inositol 3,5-bisphosphate (1-16:0, 2-16:1) [cytoplasm] => 1-phosphatidyl-1D-myo-inositol 3,5-bisphosphate (1-16:0, 2-16:1) [vacuolar membrane]. 1-phosphatidyl-1D-myo-inositol 3,5-bisphosphate (1-16:0, 2-16:1) transport, vacuolar membrane-cytoplasm (reversible), no gene assigned.
- 1-phosphatidyl-1D-myo-inositol 3,5-bisphosphate (1-16:0, 2-16:1) [vacuolar membrane] => 1-phosphatidyl-1D-myo-inositol 3,5-bisphosphate (1-16:0, 2-16:1) [cell envelope]. 1-phosphatidyl-1D-myo-inositol 3,5-bisphosphate (1-16:0, 2-16:1) transport, vacuolar membrane-cell envelope, no gene assigned.
- 1-phosphatidyl-1D-myo-inositol 3,5-bisphosphate (1-16:0, 2-16:1) [cell envelope] => 1-phosphatidyl-1D-myo-inositol 3,5-bisphosphate (1-16:0, 2-16:1) [vacuolar membrane]. 1-phosphatidyl-1D-myo-inositol 3,5-bisphosphate (1-16:0, 2-16:1) transport, vacuolar membrane-cell envelope (reversible), no gene assigned.
- 1-phosphatidyl-1D-myo-inositol 3,5-bisphosphate (1-16:1, 2-16:1) [vacuolar membrane] => 1-phosphatidyl-1D-myo-inositol 3,5-bisphosphate (1-16:1, 2-16:1) [cytoplasm]. 1-phosphatidyl-1D-myo-inositol 3,5-bisphosphate (1-16:1, 2-16:1) transport, vacuolar membrane-cytoplasm, no gene assigned.
- 1-phosphatidyl-1D-myo-inositol 3,5-bisphosphate (1-16:1, 2-16:1) [cytoplasm] => 1-phosphatidyl-1D-myo-inositol 3,5-bisphosphate (1-16:1, 2-16:1) [vacuolar membrane]. 1-phosphatidyl-1D-myo-inositol 3,5-bisphosphate (1-16:1, 2-16:1) transport, vacuolar membrane-cytoplasm (reversible), no gene assigned.
- 1-phosphatidyl-1D-myo-inositol 3,5-bisphosphate (1-16:1, 2-16:1) [vacuolar membrane] => 1-phosphatidyl-1D-myo-inositol 3,5-bisphosphate (1-16:1, 2-16:1) [cell envelope]. 1-phosphatidyl-1D-myo-inositol 3,5-bisphosphate (1-16:1, 2-16:1) transport, vacuolar membrane-cell envelope, no gene assigned.
- 1-phosphatidyl-1D-myo-inositol 3,5-bisphosphate (1-16:1, 2-16:1) [cell envelope] => 1-phosphatidyl-1D-myo-inositol 3,5-bisphosphate (1-16:1, 2-16:1) [vacuolar membrane]. 1-phosphatidyl-1D-myo-inositol 3,5-bisphosphate (1-16:1, 2-16:1) transport, vacuolar membrane-cell envelope (reversible), no gene assigned.
- 1-phosphatidyl-1D-myo-inositol 3,5-bisphosphate (1-18:0, 2-16:1) [vacuolar membrane] => 1-phosphatidyl-1D-myo-inositol 3,5-bisphosphate (1-18:0, 2-16:1) [cytoplasm]. 1-phosphatidyl-1D-myo-inositol 3,5-bisphosphate (1-18:0, 2-16:1) transport, vacuolar membrane-cytoplasm, no gene assigned.
- 1-phosphatidyl-1D-myo-inositol 3,5-bisphosphate (1-18:0, 2-16:1) [cytoplasm] => 1-phosphatidyl-1D-myo-inositol 3,5-bisphosphate (1-18:0, 2-16:1) [vacuolar membrane]. 1-phosphatidyl-1D-myo-inositol 3,5-bisphosphate (1-18:0, 2-16:1) transport, vacuolar membrane-cytoplasm (reversible), no gene assigned.
- 1-phosphatidyl-1D-myo-inositol 3,5-bisphosphate (1-18:0, 2-16:1) [vacuolar membrane] => 1-phosphatidyl-1D-myo-inositol 3,5-bisphosphate (1-18:0, 2-16:1) [cell envelope]. 1-phosphatidyl-1D-myo-inositol 3,5-bisphosphate (1-18:0, 2-16:1) transport, vacuolar membrane-cell envelope, no gene assigned.
- 1-phosphatidyl-1D-myo-inositol 3,5-bisphosphate (1-18:0, 2-16:1) [cell envelope] => 1-phosphatidyl-1D-myo-inositol 3,5-bisphosphate (1-18:0, 2-16:1) [vacuolar membrane]. 1-phosphatidyl-1D-myo-inositol 3,5-bisphosphate (1-18:0, 2-16:1) transport, vacuolar membrane-cell envelope (reversible), no gene assigned.
- 1-phosphatidyl-1D-myo-inositol 3,5-bisphosphate (1-18:1, 2-16:1) [vacuolar membrane] => 1-phosphatidyl-1D-myo-inositol 3,5-bisphosphate (1-18:1, 2-16:1) [cytoplasm]. 1-phosphatidyl-1D-myo-inositol 3,5-bisphosphate (1-18:1, 2-16:1) transport, vacuolar membrane-cytoplasm, no gene assigned.
- 1-phosphatidyl-1D-myo-inositol 3,5-bisphosphate (1-18:1, 2-16:1) [cytoplasm] => 1-phosphatidyl-1D-myo-inositol 3,5-bisphosphate (1-18:1, 2-16:1) [vacuolar membrane]. 1-phosphatidyl-1D-myo-inositol 3,5-bisphosphate (1-18:1, 2-16:1) transport, vacuolar membrane-cytoplasm (reversible), no gene assigned.
- 1-phosphatidyl-1D-myo-inositol 3,5-bisphosphate (1-18:1, 2-16:1) [vacuolar membrane] => 1-phosphatidyl-1D-myo-inositol 3,5-bisphosphate (1-18:1, 2-16:1) [cell envelope]. 1-phosphatidyl-1D-myo-inositol 3,5-bisphosphate (1-18:1, 2-16:1) transport, vacuolar membrane-cell envelope, no gene assigned.
- 1-phosphatidyl-1D-myo-inositol 3,5-bisphosphate (1-18:1, 2-16:1) [cell envelope] => 1-phosphatidyl-1D-myo-inositol 3,5-bisphosphate (1-18:1, 2-16:1) [vacuolar membrane]. 1-phosphatidyl-1D-myo-inositol 3,5-bisphosphate (1-18:1, 2-16:1) transport, vacuolar membrane-cell envelope (reversible), no gene assigned.
- 1-phosphatidyl-1D-myo-inositol 3,5-bisphosphate (1-16:0, 2-18:1) [vacuolar membrane] => 1-phosphatidyl-1D-myo-inositol 3,5-bisphosphate (1-16:0, 2-18:1) [cytoplasm]. 1-phosphatidyl-1D-myo-inositol 3,5-bisphosphate (1-16:0, 2-18:1) transport, vacuolar membrane-cytoplasm, no gene assigned.
- 1-phosphatidyl-1D-myo-inositol 3,5-bisphosphate (1-16:0, 2-18:1) [cytoplasm] => 1-phosphatidyl-1D-myo-inositol 3,5-bisphosphate (1-16:0, 2-18:1) [vacuolar membrane]. 1-phosphatidyl-1D-myo-inositol 3,5-bisphosphate (1-16:0, 2-18:1) transport, vacuolar membrane-cytoplasm (reversible), no gene assigned.
- 1-phosphatidyl-1D-myo-inositol 3,5-bisphosphate (1-16:0, 2-18:1) [vacuolar membrane] => 1-phosphatidyl-1D-myo-inositol 3,5-bisphosphate (1-16:0, 2-18:1) [cell envelope]. 1-phosphatidyl-1D-myo-inositol 3,5-bisphosphate (1-16:0, 2-18:1) transport, vacuolar membrane-cell envelope, no gene assigned.
- 1-phosphatidyl-1D-myo-inositol 3,5-bisphosphate (1-16:0, 2-18:1) [cell envelope] => 1-phosphatidyl-1D-myo-inositol 3,5-bisphosphate (1-16:0, 2-18:1) [vacuolar membrane]. 1-phosphatidyl-1D-myo-inositol 3,5-bisphosphate (1-16:0, 2-18:1) transport, vacuolar membrane-cell envelope (reversible), no gene assigned.
- 1-phosphatidyl-1D-myo-inositol 3,5-bisphosphate (1-16:1, 2-18:1) [vacuolar membrane] => 1-phosphatidyl-1D-myo-inositol 3,5-bisphosphate (1-16:1, 2-18:1) [cytoplasm]. 1-phosphatidyl-1D-myo-inositol 3,5-bisphosphate (1-16:1, 2-18:1) transport, vacuolar membrane-cytoplasm, no gene assigned.
- 1-phosphatidyl-1D-myo-inositol 3,5-bisphosphate (1-16:1, 2-18:1) [cytoplasm] => 1-phosphatidyl-1D-myo-inositol 3,5-bisphosphate (1-16:1, 2-18:1) [vacuolar membrane]. 1-phosphatidyl-1D-myo-inositol 3,5-bisphosphate (1-16:1, 2-18:1) transport, vacuolar membrane-cytoplasm (reversible), no gene assigned.
- 1-phosphatidyl-1D-myo-inositol 3,5-bisphosphate (1-16:1, 2-18:1) [vacuolar membrane] => 1-phosphatidyl-1D-myo-inositol 3,5-bisphosphate (1-16:1, 2-18:1) [cell envelope]. 1-phosphatidyl-1D-myo-inositol 3,5-bisphosphate (1-16:1, 2-18:1) transport, vacuolar membrane-cell envelope, no gene assigned.
- 1-phosphatidyl-1D-myo-inositol 3,5-bisphosphate (1-16:1, 2-18:1) [cell envelope] => 1-phosphatidyl-1D-myo-inositol 3,5-bisphosphate (1-16:1, 2-18:1) [vacuolar membrane]. 1-phosphatidyl-1D-myo-inositol 3,5-bisphosphate (1-16:1, 2-18:1) transport, vacuolar membrane-cell envelope (reversible), no gene assigned.
- 1-phosphatidyl-1D-myo-inositol 3,5-bisphosphate (1-18:0, 2-18:1) [vacuolar membrane] => 1-phosphatidyl-1D-myo-inositol 3,5-bisphosphate (1-18:0, 2-18:1) [cytoplasm]. 1-phosphatidyl-1D-myo-inositol 3,5-bisphosphate (1-18:0, 2-18:1) transport, vacuolar membrane-cytoplasm, no gene assigned.
- 1-phosphatidyl-1D-myo-inositol 3,5-bisphosphate (1-18:0, 2-18:1) [cytoplasm] => 1-phosphatidyl-1D-myo-inositol 3,5-bisphosphate (1-18:0, 2-18:1) [vacuolar membrane]. 1-phosphatidyl-1D-myo-inositol 3,5-bisphosphate (1-18:0, 2-18:1) transport, vacuolar membrane-cytoplasm (reversible), no gene assigned.
- 1-phosphatidyl-1D-myo-inositol 3,5-bisphosphate (1-18:0, 2-18:1) [vacuolar membrane] => 1-phosphatidyl-1D-myo-inositol 3,5-bisphosphate (1-18:0, 2-18:1) [cell envelope]. 1-phosphatidyl-1D-myo-inositol 3,5-bisphosphate (1-18:0, 2-18:1) transport, vacuolar membrane-cell envelope, no gene assigned.
- 1-phosphatidyl-1D-myo-inositol 3,5-bisphosphate (1-18:0, 2-18:1) [cell envelope] => 1-phosphatidyl-1D-myo-inositol 3,5-bisphosphate (1-18:0, 2-18:1) [vacuolar membrane]. 1-phosphatidyl-1D-myo-inositol 3,5-bisphosphate (1-18:0, 2-18:1) transport, vacuolar membrane-cell envelope (reversible), no gene assigned.
- 1-phosphatidyl-1D-myo-inositol 3,5-bisphosphate (1-18:1, 2-18:1) [vacuolar membrane] => 1-phosphatidyl-1D-myo-inositol 3,5-bisphosphate (1-18:1, 2-18:1) [cytoplasm]. 1-phosphatidyl-1D-myo-inositol 3,5-bisphosphate (1-18:1, 2-18:1) transport, vacuolar membrane-cytoplasm, no gene assigned.
- 1-phosphatidyl-1D-myo-inositol 3,5-bisphosphate (1-18:1, 2-18:1) [cytoplasm] => 1-phosphatidyl-1D-myo-inositol 3,5-bisphosphate (1-18:1, 2-18:1) [vacuolar membrane]. 1-phosphatidyl-1D-myo-inositol 3,5-bisphosphate (1-18:1, 2-18:1) transport, vacuolar membrane-cytoplasm (reversible), no gene assigned.
- 1-phosphatidyl-1D-myo-inositol 3,5-bisphosphate (1-18:1, 2-18:1) [vacuolar membrane] => 1-phosphatidyl-1D-myo-inositol 3,5-bisphosphate (1-18:1, 2-18:1) [cell envelope]. 1-phosphatidyl-1D-myo-inositol 3,5-bisphosphate (1-18:1, 2-18:1) transport, vacuolar membrane-cell envelope, no gene assigned.
- 1-phosphatidyl-1D-myo-inositol 3,5-bisphosphate (1-18:1, 2-18:1) [cell envelope] => 1-phosphatidyl-1D-myo-inositol 3,5-bisphosphate (1-18:1, 2-18:1) [vacuolar membrane]. 1-phosphatidyl-1D-myo-inositol 3,5-bisphosphate (1-18:1, 2-18:1) transport, vacuolar membrane-cell envelope (reversible), no gene assigned.
- triglyceride (1-16:0, 2-16:1, 3-16:0) [endoplasmic reticulum membrane] => triglyceride (1-16:0, 2-16:1, 3-16:0) [lipid particle]. TAG (1-16:0, 2-16:1, 3-16:0) transport, ER membrane-lipid particle, no gene assigned.
- triglyceride (1-16:0, 2-16:1, 3-16:0) [lipid particle] => triglyceride (1-16:0, 2-16:1, 3-16:0) [endoplasmic reticulum membrane]. TAG (1-16:0, 2-16:1, 3-16:0) transport, ER membrane-lipid particle (reversible), no gene assigned.
- triglyceride (1-16:0, 2-16:1, 3-16:1) [endoplasmic reticulum membrane] => triglyceride (1-16:0, 2-16:1, 3-16:1) [lipid particle]. TAG (1-16:0, 2-16:1, 3-16:1) transport, ER membrane-lipid particle, no gene assigned.
- triglyceride (1-16:0, 2-16:1, 3-16:1) [lipid particle] => triglyceride (1-16:0, 2-16:1, 3-16:1) [endoplasmic reticulum membrane]. TAG (1-16:0, 2-16:1, 3-16:1) transport, ER membrane-lipid particle (reversible), no gene assigned.
- triglyceride (1-16:0, 2-16:1, 3-18:0) [endoplasmic reticulum membrane] => triglyceride (1-16:0, 2-16:1, 3-18:0) [lipid particle]. TAG (1-16:0, 2-16:1, 3-18:0) transport, ER membrane-lipid particle, no gene assigned.
- triglyceride (1-16:0, 2-16:1, 3-18:0) [lipid particle] => triglyceride (1-16:0, 2-16:1, 3-18:0) [endoplasmic reticulum membrane]. TAG (1-16:0, 2-16:1, 3-18:0) transport, ER membrane-lipid particle (reversible), no gene assigned.
- triglyceride (1-16:0, 2-16:1, 3-18:1) [endoplasmic reticulum membrane] => triglyceride (1-16:0, 2-16:1, 3-18:1) [lipid particle]. TAG (1-16:0, 2-16:1, 3-18:1) transport, ER membrane-lipid particle, no gene assigned.
- triglyceride (1-16:0, 2-16:1, 3-18:1) [lipid particle] => triglyceride (1-16:0, 2-16:1, 3-18:1) [endoplasmic reticulum membrane]. TAG (1-16:0, 2-16:1, 3-18:1) transport, ER membrane-lipid particle (reversible), no gene assigned.
- triglyceride (1-16:1, 2-16:1, 3-16:0) [endoplasmic reticulum membrane] => triglyceride (1-16:1, 2-16:1, 3-16:0) [lipid particle]. TAG (1-16:1, 2-16:1, 3-16:0) transport, ER membrane-lipid particle, no gene assigned.
- triglyceride (1-16:1, 2-16:1, 3-16:0) [lipid particle] => triglyceride (1-16:1, 2-16:1, 3-16:0) [endoplasmic reticulum membrane]. TAG (1-16:1, 2-16:1, 3-16:0) transport, ER membrane-lipid particle (reversible), no gene assigned.
- triglyceride (1-16:1, 2-16:1, 3-16:1) [endoplasmic reticulum membrane] => triglyceride (1-16:1, 2-16:1, 3-16:1) [lipid particle]. TAG (1-16:1, 2-16:1, 3-16:1) transport, ER membrane-lipid particle, no gene assigned.
- triglyceride (1-16:1, 2-16:1, 3-16:1) [lipid particle] => triglyceride (1-16:1, 2-16:1, 3-16:1) [endoplasmic reticulum membrane]. TAG (1-16:1, 2-16:1, 3-16:1) transport, ER membrane-lipid particle (reversible), no gene assigned.
- triglyceride (1-16:1, 2-16:1, 3-18:0) [endoplasmic reticulum membrane] => triglyceride (1-16:1, 2-16:1, 3-18:0) [lipid particle]. TAG (1-16:1, 2-16:1, 3-18:0) transport, ER membrane-lipid particle, no gene assigned.
- triglyceride (1-16:1, 2-16:1, 3-18:0) [lipid particle] => triglyceride (1-16:1, 2-16:1, 3-18:0) [endoplasmic reticulum membrane]. TAG (1-16:1, 2-16:1, 3-18:0) transport, ER membrane-lipid particle (reversible), no gene assigned.
- triglyceride (1-16:1, 2-16:1, 3-18:1) [endoplasmic reticulum membrane] => triglyceride (1-16:1, 2-16:1, 3-18:1) [lipid particle]. TAG (1-16:1, 2-16:1, 3-18:1) transport, ER membrane-lipid particle, no gene assigned.
- triglyceride (1-16:1, 2-16:1, 3-18:1) [lipid particle] => triglyceride (1-16:1, 2-16:1, 3-18:1) [endoplasmic reticulum membrane]. TAG (1-16:1, 2-16:1, 3-18:1) transport, ER membrane-lipid particle (reversible), no gene assigned.
- triglyceride (1-18:0, 2-16:1, 3-16:0) [endoplasmic reticulum membrane] => triglyceride (1-18:0, 2-16:1, 3-16:0) [lipid particle]. TAG (1-18:0, 2-16:1, 3-16:0) transport, ER membrane-lipid particle, no gene assigned.
- triglyceride (1-18:0, 2-16:1, 3-16:0) [lipid particle] => triglyceride (1-18:0, 2-16:1, 3-16:0) [endoplasmic reticulum membrane]. TAG (1-18:0, 2-16:1, 3-16:0) transport, ER membrane-lipid particle (reversible), no gene assigned.
- triglyceride (1-18:0, 2-16:1, 3-16:1) [endoplasmic reticulum membrane] => triglyceride (1-18:0, 2-16:1, 3-16:1) [lipid particle]. TAG (1-18:0, 2-16:1, 3-16:1) transport, ER membrane-lipid particle, no gene assigned.
- triglyceride (1-18:0, 2-16:1, 3-16:1) [lipid particle] => triglyceride (1-18:0, 2-16:1, 3-16:1) [endoplasmic reticulum membrane]. TAG (1-18:0, 2-16:1, 3-16:1) transport, ER membrane-lipid particle (reversible), no gene assigned.
- triglyceride (1-18:0, 2-16:1, 3-18:0) [endoplasmic reticulum membrane] => triglyceride (1-18:0, 2-16:1, 3-18:0) [lipid particle]. TAG (1-18:0, 2-16:1, 3-18:0) transport, ER membrane-lipid particle, no gene assigned.
- triglyceride (1-18:0, 2-16:1, 3-18:0) [lipid particle] => triglyceride (1-18:0, 2-16:1, 3-18:0) [endoplasmic reticulum membrane]. TAG (1-18:0, 2-16:1, 3-18:0) transport, ER membrane-lipid particle (reversible), no gene assigned.
- triglyceride (1-18:0, 2-16:1, 3-18:1) [endoplasmic reticulum membrane] => triglyceride (1-18:0, 2-16:1, 3-18:1) [lipid particle]. TAG (1-18:0, 2-16:1, 3-18:1) transport, ER membrane-lipid particle, no gene assigned.
- triglyceride (1-18:0, 2-16:1, 3-18:1) [lipid particle] => triglyceride (1-18:0, 2-16:1, 3-18:1) [endoplasmic reticulum membrane]. TAG (1-18:0, 2-16:1, 3-18:1) transport, ER membrane-lipid particle (reversible), no gene assigned.
- triglyceride (1-18:1, 2-16:1, 3-16:0) [endoplasmic reticulum membrane] => triglyceride (1-18:1, 2-16:1, 3-16:0) [lipid particle]. TAG (1-18:1, 2-16:1, 3-16:0) transport, ER membrane-lipid particle, no gene assigned.
- triglyceride (1-18:1, 2-16:1, 3-16:0) [lipid particle] => triglyceride (1-18:1, 2-16:1, 3-16:0) [endoplasmic reticulum membrane]. TAG (1-18:1, 2-16:1, 3-16:0) transport, ER membrane-lipid particle (reversible), no gene assigned.
- triglyceride (1-18:1, 2-16:1, 3-16:1) [endoplasmic reticulum membrane] => triglyceride (1-18:1, 2-16:1, 3-16:1) [lipid particle]. TAG (1-18:1, 2-16:1, 3-16:1) transport, ER membrane-lipid particle, no gene assigned.
- triglyceride (1-18:1, 2-16:1, 3-16:1) [lipid particle] => triglyceride (1-18:1, 2-16:1, 3-16:1) [endoplasmic reticulum membrane]. TAG (1-18:1, 2-16:1, 3-16:1) transport, ER membrane-lipid particle (reversible), no gene assigned.
- triglyceride (1-18:1, 2-16:1, 3-18:0) [endoplasmic reticulum membrane] => triglyceride (1-18:1, 2-16:1, 3-18:0) [lipid particle]. TAG (1-18:1, 2-16:1, 3-18:0) transport, ER membrane-lipid particle, no gene assigned.
- triglyceride (1-18:1, 2-16:1, 3-18:0) [lipid particle] => triglyceride (1-18:1, 2-16:1, 3-18:0) [endoplasmic reticulum membrane]. TAG (1-18:1, 2-16:1, 3-18:0) transport, ER membrane-lipid particle (reversible), no gene assigned.
- triglyceride (1-18:1, 2-16:1, 3-18:1) [endoplasmic reticulum membrane] => triglyceride (1-18:1, 2-16:1, 3-18:1) [lipid particle]. TAG (1-18:1, 2-16:1, 3-18:1) transport, ER membrane-lipid particle, no gene assigned.
- triglyceride (1-18:1, 2-16:1, 3-18:1) [lipid particle] => triglyceride (1-18:1, 2-16:1, 3-18:1) [endoplasmic reticulum membrane]. TAG (1-18:1, 2-16:1, 3-18:1) transport, ER membrane-lipid particle (reversible), no gene assigned.
- triglyceride (1-16:0, 2-18:1, 3-16:0) [endoplasmic reticulum membrane] => triglyceride (1-16:0, 2-18:1, 3-16:0) [lipid particle]. TAG (1-16:0, 2-18:1, 3-16:0) transport, ER membrane-lipid particle, no gene assigned.
- triglyceride (1-16:0, 2-18:1, 3-16:0) [lipid particle] => triglyceride (1-16:0, 2-18:1, 3-16:0) [endoplasmic reticulum membrane]. TAG (1-16:0, 2-18:1, 3-16:0) transport, ER membrane-lipid particle (reversible), no gene assigned.
- triglyceride (1-16:0, 2-18:1, 3-16:1) [endoplasmic reticulum membrane] => triglyceride (1-16:0, 2-18:1, 3-16:1) [lipid particle]. TAG (1-16:0, 2-18:1, 3-16:1) transport, ER membrane-lipid particle, no gene assigned.
- triglyceride (1-16:0, 2-18:1, 3-16:1) [lipid particle] => triglyceride (1-16:0, 2-18:1, 3-16:1) [endoplasmic reticulum membrane]. TAG (1-16:0, 2-18:1, 3-16:1) transport, ER membrane-lipid particle (reversible), no gene assigned.
- triglyceride (1-16:0, 2-18:1, 3-18:0) [endoplasmic reticulum membrane] => triglyceride (1-16:0, 2-18:1, 3-18:0) [lipid particle]. TAG (1-16:0, 2-18:1, 3-18:0) transport, ER membrane-lipid particle, no gene assigned.
- triglyceride (1-16:0, 2-18:1, 3-18:0) [lipid particle] => triglyceride (1-16:0, 2-18:1, 3-18:0) [endoplasmic reticulum membrane]. TAG (1-16:0, 2-18:1, 3-18:0) transport, ER membrane-lipid particle (reversible), no gene assigned.
- triglyceride (1-16:0, 2-18:1, 3-18:1) [endoplasmic reticulum membrane] => triglyceride (1-16:0, 2-18:1, 3-18:1) [lipid particle]. TAG (1-16:0, 2-18:1, 3-18:1) transport, ER membrane-lipid particle, no gene assigned.
- triglyceride (1-16:0, 2-18:1, 3-18:1) [lipid particle] => triglyceride (1-16:0, 2-18:1, 3-18:1) [endoplasmic reticulum membrane]. TAG (1-16:0, 2-18:1, 3-18:1) transport, ER membrane-lipid particle (reversible), no gene assigned.
- triglyceride (1-16:1, 2-18:1, 3-16:0) [endoplasmic reticulum membrane] => triglyceride (1-16:1, 2-18:1, 3-16:0) [lipid particle]. TAG (1-16:1, 2-18:1, 3-16:0) transport, ER membrane-lipid particle, no gene assigned.
- triglyceride (1-16:1, 2-18:1, 3-16:0) [lipid particle] => triglyceride (1-16:1, 2-18:1, 3-16:0) [endoplasmic reticulum membrane]. TAG (1-16:1, 2-18:1, 3-16:0) transport, ER membrane-lipid particle (reversible), no gene assigned.
- triglyceride (1-16:1, 2-18:1, 3-16:1) [endoplasmic reticulum membrane] => triglyceride (1-16:1, 2-18:1, 3-16:1) [lipid particle]. TAG (1-16:1, 2-18:1, 3-16:1) transport, ER membrane-lipid particle, no gene assigned.
- triglyceride (1-16:1, 2-18:1, 3-16:1) [lipid particle] => triglyceride (1-16:1, 2-18:1, 3-16:1) [endoplasmic reticulum membrane]. TAG (1-16:1, 2-18:1, 3-16:1) transport, ER membrane-lipid particle (reversible), no gene assigned.
- triglyceride (1-16:1, 2-18:1, 3-18:0) [endoplasmic reticulum membrane] => triglyceride (1-16:1, 2-18:1, 3-18:0) [lipid particle]. TAG (1-16:1, 2-18:1, 3-18:0) transport, ER membrane-lipid particle, no gene assigned.
- triglyceride (1-16:1, 2-18:1, 3-18:0) [lipid particle] => triglyceride (1-16:1, 2-18:1, 3-18:0) [endoplasmic reticulum membrane]. TAG (1-16:1, 2-18:1, 3-18:0) transport, ER membrane-lipid particle (reversible), no gene assigned.